Iron-sulfur cluster biosynthesis in Penicillium rubens Wisconsin 54-1255

Class: Cofactor biosynthesis. Proteins placed by automatic annotation (unreviewed entries).

Other members. Genes: Pc22g17800 (B6HTN3)
